# DNA replication - Polaribacter pectinis
KEGG pathway ppec03030
Organism: Polaribacter pectinis (Prokaryotes > Bacteria > Bacteroidota > Polaribacter)
Projected from a reference pathway through KEGG orthologs, so not all of it need apply to this organism.
Only part of this genome's gene assignments is listed here.
Class: Genetic Information Processing > Replication and repair

A complex network of interacting proteins and enzymes is required for DNA replication. Generally, DNA replication follows a multistep enzymatic pathway. At the DNA replication fork, a DNA helicase (DnaB or MCM complex) precedes the DNA synthetic machinery and unwinds the duplex parental DNA in cooperation with the SSB or RPA. On the leading strand, replication occurs continuously in a 5 to 3 direction, whereas on the lagging strand, DNA replication occurs discontinuously by synthesis and joining of short Okazaki fragments. In prokaryotes, the leading strand replication apparatus consists of a DNA polymerase (pol III core), a sliding clamp (beta), and a clamp loader (gamma delta complex). The DNA primase (DnaG) is needed to form RNA primers. Normally, during replication of the lagging-strand DNA template, an RNA primer is removed either by an RNase H or by the 5 to 3 exonuclease activity of DNA pol I, and the DNA ligase joins the Okazaki fragments. In eukaryotes, three DNA polymerases (alpha, delta, and epsilon) have been identified. DNA primase forms a permanent complex with DNA polymerase alpha. PCNA and RFC function as a clamp and a clamp loader. FEN 1 and RNase H1 remove the RNA from the Okazaki fragments and DNA ligase I joins the DNA.

## Genes
  ligA (H9W90_06675): NAD-dependent DNA ligase LigA [K01972; EC 6.5.1.2]
  dnaB (H9W90_04905): replicative DNA helicase [K02314; EC 5.6.2.3]
  dnaG (H9W90_11230): DNA primase [K02316; EC 2.7.7.101]
  polA (H9W90_13825): DNA polymerase I [K02335; EC 2.7.7.7]
  dnaE (H9W90_00175): DNA polymerase III subunit alpha [K02337; EC 2.7.7.7]
  dnaN (H9W90_02520): DNA polymerase III subunit beta [K02338; EC 2.7.7.7]
  holA (H9W90_05795): DNA polymerase III subunit delta [K02340; EC 2.7.7.7]
  H9W90_11680: DNA polymerase III subunit delta' [K02341; EC 2.7.7.7]
  H9W90_01940: 3'-5' exonuclease [K02342; EC 2.7.7.7]
  H9W90_03620: ribonuclease H-like domain-containing protein [K02342; EC 2.7.7.7]
  H9W90_09355: GIY-YIG nuclease family protein [K02342; EC 2.7.7.7]
  dnaX (H9W90_06110): DNA polymerase III subunit gamma/tau [K02343; EC 2.7.7.7]
  ssb (H9W90_12315): single-strand DNA-binding protein [K03111]
  ssb (H9W90_14835): single-strand DNA-binding protein [K03111]
  H9W90_12365: ribonuclease H family protein [K03469; EC 3.1.26.4]
  H9W90_09505: ribonuclease HII [K03470; EC 3.1.26.4]
